L-leucine degradation in Raphidocelis subcapitata

Class: Amino-acid degradation. Proteins placed by automatic annotation (unreviewed entries).

Sub-pathway: (S)-3-hydroxy-3-methylglutaryl-CoA from 3-isovaleryl-CoA
Step 2 of 3: methylcrotonoyl-CoA carboxylase (EC 6.4.1.4). Genes: Rsub_11845 (A0A2V0PGZ2)
  3-methylbut-2-enoyl-CoA + hydrogencarbonate + ATP = 3-methyl-(2E)-glutaconyl-CoA + ADP + phosphate + H(+) [RHEA:13589]
